Organism: Zea mays
Source: MapMan bin assignment (MapMan store resource 537)

Component TRAPPC1/BET5 (1):
LOC100284041

Component TRAPPC2/TRS20 (2):
LOC100280564 LOC100280522

Component TRAPPC3/BET3 (2):
- LOC100285232 (trafficking protein particle complex subunit 3)
- Zm00001d001929

Component TRAPPC4/TRS23 (2):
LOC100193354, LOC100283133

Component TRAPPC5/TRS31 (1):
LOC100193854

Component TRAPPC6/TRS33 (2):
- LOC100282812 (uncharacterized LOC100282812)
- LOC100283925 (uncharacterized LOC100283925)

MapMan bin: Vesicle trafficking > anterograde trafficking > vesicle tethering > TRAPP-I tethering complex
Identifier: 22.1.3.1
Parent bin: Vesicle trafficking > anterograde trafficking > vesicle tethering
Child terms with annotated genes: Vesicle trafficking > anterograde trafficking > vesicle tethering > TRAPP-I tethering complex > component TRAPPC1/BET5 (1); Vesicle trafficking > anterograde trafficking > vesicle tethering > TRAPP-I tethering complex > component TRAPPC2/TRS20 (2); Vesicle trafficking > anterograde trafficking > vesicle tethering > TRAPP-I tethering complex > component TRAPPC3/BET3 (2); Vesicle trafficking > anterograde trafficking > vesicle tethering > TRAPP-I tethering complex > component TRAPPC4/TRS23 (2); Vesicle trafficking > anterograde trafficking > vesicle tethering > TRAPP-I tethering complex > component TRAPPC5/TRS31 (1); Vesicle trafficking > anterograde trafficking > vesicle tethering > TRAPP-I tethering complex > component TRAPPC6/TRS33 (2)
